A KEGG organism pathway
Organism: Aeromonas dhakensis (Prokaryotes > Bacteria > other Gammaproteobacteria > Aeromonas)
The steps and any description are KEGG's general ones. This genome's genes are matched to them by orthology.

Reactions:
- Palmitoyl-CoA => Hexadecanoic acid. Palmitoyl-CoA + H2O <=> CoA + Hexadecanoic acid (R01274, EC 3.1.2.2, 3.1.2.20, 3.1.2.-). Catalysed by acyl-CoA thioesterase I: CK627_08325; acyl-CoA thioesterase II: tesB (CK627_11235); acyl-CoA thioesterase: CK627_18265.
- Stearoyl-CoA => Oleoyl-CoA. Stearoyl-CoA + 2 Ferrocytochrome b5 + Oxygen + 2 H+ <=> Oleoyl-CoA + 2 Ferricytochrome b5 + 2 H2O (R02222, EC 1.14.19.1). Catalysed by stearoyl-CoA desaturase (Delta-9 desaturase): CK627_05630.
- Palmitoyl-CoA => Palmitoleoyl-CoA. Palmitoyl-CoA + 2 Ferrocytochrome b5 + Oxygen + 2 H+ <=> Palmitoleoyl-CoA + 2 Ferricytochrome b5 + 2 H2O (R12173, EC 1.14.19.1). Catalysed by stearoyl-CoA desaturase (Delta-9 desaturase): CK627_05630.

This pathway is Biosynthesis of unsaturated fatty acids - Aeromonas dhakensis.
KEGG pathway adh01040
Class: Metabolism > Lipid metabolism
